Organism: Lotus japonicus
Source: MapMan bin assignment (PLAZA 5.0)

Genes assigned to this bin (3):
- Lj4g0020354
- Lj5g0010146
- Lj6g0018944

MapMan bin: Protein homeostasis > ubiquitin-proteasome system > ubiquitin-fold protein conjugation > ubiquitin conjugation (ubiquitylation) > ubiquitin-ligase E3 activities > RING-domain E3 ligase activities > E3 ubiquitin ligase (LOG2/LUL)
Identifier: 19.2.2.1.4.3.10
Parent bin: Protein homeostasis > ubiquitin-proteasome system > ubiquitin-fold protein conjugation > ubiquitin conjugation (ubiquitylation) > ubiquitin-ligase E3 activities > RING-domain E3 ligase activities
